Putrescine degradation in Oryzias melastigma

Class: Amine and polyamine degradation. Proteins placed by automatic annotation (unreviewed entries).

Sub-pathway: N-acetylputrescine from putrescine
Step 1 of 1: diamine N-acetyltransferase (EC 2.3.1.57). Genes: SAT1 (A0A3B3CIP9)
  an alkane-alpha,omega-diamine + acetyl-CoA = an N-acetylalkane-alpha,omega-diamine + CoA + H(+) [RHEA:11116]
  spermidine + acetyl-CoA = N(1)-acetylspermidine + CoA + H(+) [RHEA:28150]
  spermine + acetyl-CoA = N(1)-acetylspermine + CoA + H(+) [RHEA:33099]
Step 1 of 1: diamine N-acetyltransferase (EC 2.3.1.57). Genes: SAT1 (A0A3B3CIN1)
  an alkane-alpha,omega-diamine + acetyl-CoA = an N-acetylalkane-alpha,omega-diamine + CoA + H(+) [RHEA:11116]
  spermine + acetyl-CoA = N(1)-acetylspermine + CoA + H(+) [RHEA:33099]
  spermidine + acetyl-CoA = N(1)-acetylspermidine + CoA + H(+) [RHEA:28150]
